One subsystem of AGORA2 Parabacteroides johnsonii CL02T12C29, a genome-scale metabolic model of Parabacteroides johnsonii CL02T12C29, version 2.01: 17 reactions and 20 genes.
Reactions are grouped by the subsystem they have in other AGORA2 strains.

1. 4-imidazolone-5-propanoate:oxygen oxidoreductase
   Hydrogen peroxide + Hydantoin-5-propionate <-> 4-Imidazolone-5-propanoate + Water + O2  (cytoplasm)
   Genes: WP_008154013.1

2. Imidazolonepropionase, EC 3.5.2.7
   4-Imidazolone-5-propanoate + Water -> N-Formimidoyl-L-glutamate + proton  (cytoplasm)
   Genes: WP_008154308.1 or HMPREF1077_RS01505

3. formimidoylglutamase, EC 3.5.3.8
   N-Formimidoyl-L-glutamate + Water + proton -> Formamide + L-glutamate  (cytoplasm)
   Genes: HMPREF1077_RS05600 or HMPREF1077_RS17485

4. Histidinol-phosphate aminotransferase (EC 2.6.1.9)
   2-Oxoglutarate + L-Histidinol phosphate <-> L-glutamate + 3-(Imidazol-4-yl)-2-oxopropyl phosphate  (cytoplasm)
   Genes: 999419.3.2969_9.peg

5. ATP phosphoribosyltransferase, EC 2.4.2.17
   ATP + 5-Phospho-alpha-D-ribose 1-diphosphate -> Diphosphate + 1-(5-Phosphoribosyl)-ATP  (cytoplasm)
   Genes: 999419.3.2967_1.peg

6. phosphoribosyl-ATP pyrophosphatase, EC 3.6.1.31
   Water + 1-(5-Phosphoribosyl)-ATP -> proton + Diphosphate + 1-(5-Phosphoribosyl)-AMP  (cytoplasm)
   Genes: 999419.3.848_5_4.peg

7. phosphoribosyl-AMP cyclohydrolase, EC 3.5.4.19
   Water + 1-(5-Phosphoribosyl)-AMP -> 1-(5-Phosphoribosyl)-5-[(5-phosphoribosylamino)methylideneamino]imidazole-4-carboxamide  (cytoplasm)
   Genes: 999419.3.848_5_4.peg

8. 1-(5-phosphoribosyl)-5-[(5-phosphoribosylamino)methylideneamino)imidazole-4-carboxamide isomerase, EC 5.3.1.16
   1-(5-Phosphoribosyl)-5-[(5-phosphoribosylamino)methylideneamino]imidazole-4-carboxamide <-> 5-[(5-phospho-1-deoxyribulos-1-ylamino)methylideneamino]-1-(5-phosphoribosyl)imidazole-4-carboxamide  (cytoplasm)
   Genes: 999419.3.850_6.peg

9. Imidazole-glycerol-3-phosphate synthase, EC 2.4.2.-
   L-glutamine + 5-[(5-phospho-1-deoxyribulos-1-ylamino)methylideneamino]-1-(5-phosphoribosyl)imidazole-4-carboxamide -> 5-Amino-1-(5-Phospho-D-ribosyl)imidazole-4-carboxamide + D-erythro-1-(Imidazol-4-yl)glycerol 3-phosphate + L-glutamate + proton  (cytoplasm)
   Genes: 999419.3.851_7.peg

10. imidazoleglycerol-phosphate dehydratase, EC 4.2.1.19
   D-erythro-1-(Imidazol-4-yl)glycerol 3-phosphate -> Water + 3-(Imidazol-4-yl)-2-oxopropyl phosphate  (cytoplasm)
   Genes: 999419.3.2970_11_8.peg

11. histidinol-phosphatase, EC 3.1.3.15
   Water + L-Histidinol phosphate -> L-Histidinol + hydrogenphosphate  (cytoplasm)
   Genes: 999419.3.1340_11.peg or 999419.3.2970_11_8.peg

12. histidinol dehydrogenase, EC 1.1.1.23
   Water + L-Histidinol + 2 Nicotinamide adenine dinucleotide -> 3 proton + L-histidine + 2 Nicotinamide adenine dinucleotide - reduced  (cytoplasm)
   Genes: 999419.3.2968_15.peg

13. Histidase, EC 4.3.1.3
   L-histidine -> Ammonium + Urocanate  (cytoplasm)
   Genes: WP_008154310.1 or HMPREF1077_RS01515

14. Urocanase, EC 4.2.1.49
   Water + Urocanate -> 4-Imidazolone-5-propanoate  (cytoplasm)
   Genes: HMPREF1077_RS01495 or WP_008154304.1

15. L-histidinol:NAD+ oxidoreductase
   L-Histidinol + Nicotinamide adenine dinucleotide <-> proton + L-Histidinal + Nicotinamide adenine dinucleotide - reduced  (cytoplasm)
   Genes: HMPREF1077_RS14445 or WP_008157741.1 or HMPREF1077_RS14445 or WP_008157741.1

16. L-histidinal:NAD+ oxidoreductase
   Water + L-Histidinal + Nicotinamide adenine dinucleotide -> 2 proton + L-histidine + Nicotinamide adenine dinucleotide - reduced  (cytoplasm)
   Genes: HMPREF1077_RS14445 or WP_008157741.1 or HMPREF1077_RS14445 or WP_008157741.1

17. Imidazole Acetaldeyde Dehydrogenase, EC 1.2.1.3
   Water + imidazole-4-acetaldehyde + Nicotinamide adenine dinucleotide -> 2 proton + imidazol-4-ylacetate + Nicotinamide adenine dinucleotide - reduced  (cytoplasm)
   Genes: WP_008157753.1

Genes: WP_008154013.1, 999419.3.2967_1.peg, HMPREF1077_RS05600, HMPREF1077_RS17485, WP_008154310.1, HMPREF1077_RS01515, 999419.3.2968_15.peg, HMPREF1077_RS14445, WP_008157741.1, 999419.3.1340_11.peg, 999419.3.2970_11_8.peg, 999419.3.2969_9.peg, 999419.3.851_7.peg, WP_008157753.1, WP_008154308.1, HMPREF1077_RS01505, 999419.3.848_5_4.peg, 999419.3.850_6.peg, HMPREF1077_RS01495, WP_008154304.1

Subsystem: Histidine metabolism